pelargonidin conjugates biosynthesis

Organism: Oryza rufipogon
Source: OrufipogonCyc enzyme list, placed on PMN pathways by enzyme name (computationally predicted pathway/genome database)

Identifier: PWY-5139
Pathway class: Anthocyanin Biosynthesis
Part of: superpathway of anthocyanin biosynthesis (from pelargonidin 3-O-glucoside)
Linked pathways: pelargonidin-3,5-di-O-β-D-glucoside -> salvianin biosynthesis
Expected taxonomic range: Magnoliopsida
Expected taxonomic range: Magnoliopsida
References: PMID 10066805, 10845463, 12481098, 11905966, 751641, 680134

Summary (from the reference record of this pathway):
General background: Anthocyanins are produced in two distinguished sets of reactions, the first one (early-stage) leading to the first stable anthocyanidin, i.e. anthocyanidin-3-O-glucosides (anthocyanin biosynthesis) and the second one (late-stage) comprising further modification of those compounds such as glycosylation, acylation and methylation (this pathway). These late-stage reactions are concerned with fine adjustment for a variety of floral color which is diverse and less understood than the steps involved in the early-stage reactions [PMID 10066805] [PMID 10845463]. The decoration of pelargonidin (this pathway) is typical for a variety of plants such as Perilla frutescens, Verbena hybrida, Silene dioica [PMID 10066805] and Dahlia variabilis [PMID 12481098]. Many of the above mentioned plants are characterized by anthocyanins that are intermediately 5-O-glucosylated. About the pathway: All the modifications of the anthocyanidin-3-O-glucosides contribute to the stability of the anthocyanins and/or the refinement of the colors which appear in flowers and fruits. The 5-O-glucosylation of anthocyanidin-3-O-glucosides, catalyzed by the anthocyanin 5-O-glucosyltransferase (5-GT) does not significantly change the color of anthocyanins but is important for further modification of anthocyanin molecules [PMID 11905966] [PMID 10066805]. It has been discussed that these modifications increase the stability and color variation towards purple hues by inter- and intramolecular stacking of the anthocyanins with polyphenols. A significant contribution to intensification of color and color shift towards blue is accomplished by aromatic acylation with hydroxycinnamic acids of the anthocyanin molecules due to a bathochromic shift. The enzyme catalyzing this step, anthocyanin 3-O-glucoside-6"-O-acyltransferase has been characterized in Perilla frutescens [PMID 10845463]. The exact metabolic succession of aromatic acylation (C-ring 3-position, A-ring 5-position) of the anthocyanin glucosides (mono-, diglucoside) is not known and may depend on the species involved (compare salvianin biosynthesis and gentiodelphin biosynthesis). The other type of acylation that commonly contributes to furnish anthocyanins and many other secondary metabolites, i.e. aliphatic acylation, such as malonylation is thought to enhance pigment solubility in water, protect the anthocyanins from enzymatic degradation and facilitates the uptake of anthocyanins into vacuoles. The malonylation of anthocyanins, for instance catalyzed by the anthocyanidin 3-O-glucoside-6"-O-malonyltransferase [PMID 12481098] generally occurs under strict regiocontrol during the late stage of their biosynthesis. Other modifications of the anthocyanins involve further glycosylations catalyzed by anthocyanidin 3-O-glucoside-6"-O-rhamnosyltransferase and anthocyanidin 3-O-rutinoside-5-O-glucosyltransferase [PMID 751641]. Rhamnosylation appears to be a frequent step altering the structure of compounds and the nucleoside has been shown to be produced in plants, e.g. in red campion [PMID 680134].

Reaction steps:
1. UDP-β-L-rhamnose + pelargonidin-3-O-β-D-glucoside => pelargonidin-3-O-rutinoside + UDP + H+ (EC 2.4.1.-; RXN-7830)
   no enzyme is linked to this step in the database
2. UDP-α-D-glucose + pelargonidin-3-O-rutinoside => pelargonidin-3-O-rutinoside-5-O-β-D-glucoside + UDP + H+ (EC 2.4.1.116; RXN-7832)
   no enzyme is linked to this step in the database
3. pelargonidin-3-O-β-D-glucoside + UDP-α-D-glucose => pelargonidin-3,5-di-O-β-D-glucoside + UDP (EC 2.4.1; RXN-7828)
   no enzyme is linked to this step in the database
4. pelargonidin-3-O-β-D-glucoside + malonyl-CoA => pelargonidin-3-O-(6-O-malonyl-β-D-glucoside) + coenzyme A (EC 2.3.1.171; RXN-7834)
   enzyme: pelargonidin 3-O-glucoside 6\"-O-malonyltransferase, encoded by ORUFI10G09630, ORUFI07G11670, ORUFI12G17810, ORUFI06G02980
5. pelargonidin-3-O-β-D-glucoside + (E)-caffeoyl-CoA => pelargonidin 3-O-β-D-caffeoylglucoside + pelargonidin 3-O-β-D-caffeoylglucoside + coenzyme A (EC 2.3.1; RXN-7997)
   enzyme: pelargonidin 3-O-glucoside 6''-O-caffeoyltransferase, encoded by ORUFI04G28440
6. (E)-4-coumaroyl-CoA + pelargonidin-3-O-β-D-glucoside => pelargonidin 3-O-β-D-p-coumaroylglucoside + coenzyme A (EC 2.3.1.-; RXN-7998)
   enzyme: pelargonidin 3-O-glucoside 6''-O-p-coumaroyltransferase, encoded by ORUFI04G28440

Genes (5): ORUFI10G09630, ORUFI07G11670, ORUFI12G17810, ORUFI06G02980, ORUFI04G28440
